Organism: Streptomyces lydicamycinicus. Proteins placed by automatic annotation (unreviewed entries).

Sub-pathway: (S)-allantoin from urate
Step 1 of 3: factor independent urate hydroxylase (EC 1.7.3.3). Genes: TPA0598_08_01530 (A0A0P4RCD3)
  urate + O2 + H2O = 5-hydroxyisourate + H2O2 [RHEA:21368]

Pathway: urate degradation (purine metabolism) in Streptomyces lydicamycinicus.
